# Alanine, aspartate and glutamate metabolism - Apodemus sylvaticus (European woodmouse)
KEGG pathway asyl00250
Organism: Apodemus sylvaticus (European woodmouse) (Eukaryotes > Animals > Mammals > Rodents)
Projected from a reference pathway through KEGG orthologs, so not all of it need apply to this organism.
Class: Metabolism > Amino acid metabolism

[GABA (gamma-Aminobutyrate) shunt (module M00027, complete in this genome)]
1) L-Glutamate => 4-Aminobutanoate. L-Glutamate <=> 4-Aminobutanoate + CO2 (R00261, EC 4.1.1.15). Catalysed by glutamate decarboxylase: Gad2 (127664805), Gad1 (127685443).
2) 4-Aminobutanoate <=> Succinate semialdehyde. 4-Aminobutanoate + 2-Oxoglutarate <=> Succinate semialdehyde + L-Glutamate (R01648, EC 2.6.1.19). Catalysed by 4-aminobutyrate aminotransferase / (S)-3-amino-2-methylpropionate transaminase: Abat (127693768).
3) Succinate semialdehyde => Succinate. Succinate semialdehyde + NAD+ + H2O <=> Succinate + NADH + H+ (R00713, EC 1.2.1.24). Catalysed by succinate-semialdehyde dehydrogenase: Aldh5a1 (127664889).

[Further reactions]
L-Glutamate <=> Ammonia + 2-Oxoglutarate. L-Glutamate + NAD+ + H2O <=> 2-Oxoglutarate + Ammonia + NADH + H+ (R00243, EC 1.4.1.3). Catalysed by glutamate dehydrogenase (NAD(P)+): Glud1 (127690632).
L-Glutamate <=> Ammonia + 2-Oxoglutarate. L-Glutamate + NADP+ + H2O <=> 2-Oxoglutarate + Ammonia + NADPH + H+ (R00248, EC 1.4.1.3). Catalysed by glutamate dehydrogenase (NAD(P)+): Glud1.
L-Glutamate => L-Glutamine. ATP + L-Glutamate + Ammonia <=> ADP + Orthophosphate + L-Glutamine (R00253, EC 6.3.1.2). Catalysed by glutamine synthetase: Glul (127697139).
L-Glutamine => Ammonia + L-Glutamate. L-Glutamine + H2O <=> L-Glutamate + Ammonia (R00256, EC 3.5.1.2, 6.3.5.5). Catalysed by glutaminase: Gls2 (127670457), Gls (127692150); carbamoyl-phosphate synthase / aspartate carbamoyltransferase / dihydroorotase: Cad (127687535).
Ammonia => Carbamoyl phosphate. 2 ATP + Ammonia + CO2 + H2O <=> 2 ADP + Orthophosphate + Carbamoyl phosphate (R00149, EC 6.3.4.16). Catalysed by carbamoyl-phosphate synthase (ammonia): Cps1 (127692324).
L-Glutamine => Carbamoyl phosphate. 2 ATP + L-Glutamine + HCO3- + H2O <=> 2 ADP + Orthophosphate + L-Glutamate + Carbamoyl phosphate (R00575, EC 6.3.5.5). Catalysed by carbamoyl-phosphate synthase / aspartate carbamoyltransferase / dihydroorotase: Cad.
2-Oxoglutaramate => 2-Oxoglutarate. 2-Oxoglutaramate + H2O <=> 2-Oxoglutarate + Ammonia (R00269, EC 3.5.1.3). Catalysed by omega-amidase: Nit2 (127665491).
L-Glutamine => D-Glucosamine 6-phosphate. L-Glutamine + D-Fructose 6-phosphate <=> L-Glutamate + D-Glucosamine 6-phosphate (R00768, EC 2.6.1.16). Catalysed by glutamine---fructose-6-phosphate transaminase (isomerizing): Gfpt1 (127678901), Gfpt2 (127694999).
L-Glutamine => 5-Phosphoribosylamine. 5-Phosphoribosylamine + Diphosphate + L-Glutamate <=> L-Glutamine + 5-Phospho-alpha-D-ribose 1-diphosphate + H2O (R01072, EC 2.4.2.14). Catalysed by amidophosphoribosyltransferase: 127667102, Ppat (127696682).
(S)-1-Pyrroline-5-carboxylate <=> L-Glutamate. (S)-1-Pyrroline-5-carboxylate + NAD+ + 2 H2O <=> L-Glutamate + NADH + H+ (R00707, EC 1.2.1.88). Catalysed by 1-pyrroline-5-carboxylate dehydrogenase: Aldh4a1 (127681539).
(S)-1-Pyrroline-5-carboxylate <=> L-Glutamate. (S)-1-Pyrroline-5-carboxylate + NADP+ + 2 H2O <=> L-Glutamate + NADPH + H+ (R00708, EC 1.2.1.88). Catalysed by 1-pyrroline-5-carboxylate dehydrogenase: Aldh4a1.
Citrate => beta-Citryl-L-glutamate. ATP + Citrate + L-Glutamate <=> ADP + Orthophosphate + beta-Citryl-L-glutamate (R10677, EC 6.3.1.17). Catalysed by beta-citrylglutamate/N-acetylaspartylglutamate synthase: Rimklb (127677622).
L-Alanine <=> Pyruvate. L-Alanine + 2-Oxoglutarate <=> Pyruvate + L-Glutamate (R00258, EC 2.6.1.2). Catalysed by alanine transaminase: Gpt (127667549), Gpt2 (127671836).
L-Alanine => Pyruvate. L-Alanine + Glyoxylate <=> Pyruvate + Glycine (R00369, EC 2.6.1.44). Catalysed by alanine-glyoxylate transaminase / (R)-3-amino-2-methylpropionate-pyruvate transaminase: Agxt2 (127666744); alanine-glyoxylate transaminase / serine-glyoxylate transaminase / serine-pyruvate transaminase: Agxt (127692892).
2-Oxosuccinamate => Oxaloacetate. 2-Oxosuccinamate + H2O <=> Oxaloacetate + Ammonia (R00348, EC 3.5.1.3). Catalysed by omega-amidase: Nit2.
L-Aspartate <=> Oxaloacetate. L-Aspartate + 2-Oxoglutarate <=> Oxaloacetate + L-Glutamate (R00355, EC 2.6.1.1). Catalysed by aspartate aminotransferase, cytoplasmic: Got1l1 (127668704), Got1 (127687162); aspartate aminotransferase, mitochondrial: Got2 (127671748).
L-Aspartate => Oxaloacetate. L-Aspartate + H2O + Oxygen <=> Oxaloacetate + Ammonia + Hydrogen peroxide (R00357, EC 1.4.3.2). Catalysed by L-amino-acid oxidase: Il4i1 (127669744), 127693934.
D-Aspartate => Oxaloacetate. D-Aspartate + H2O + Oxygen <=> Oxaloacetate + Ammonia + Hydrogen peroxide (R00359, EC 1.4.3.1). Catalysed by D-aspartate oxidase: Ddo (127669985).
L-Asparagine => L-Aspartate. L-Asparagine + H2O <=> L-Aspartate + Ammonia (R00485, EC 3.5.1.1). Catalysed by L-asparaginase / beta-aspartyl-peptidase: Asrgl1 (127690763).
L-Aspartate => N-Acetyl-L-aspartate. Acetyl-CoA + L-Aspartate <=> CoA + N-Acetyl-L-aspartate (R00487, EC 2.3.1.17). Catalysed by aspartate N-acetyltransferase: Aspnat (127696338).
N-Acetyl-L-aspartate => L-Aspartate. N-Acetyl-L-aspartate + H2O <=> Acetate + L-Aspartate (R00488, EC 3.5.1.15). Catalysed by aspartoacylase: Aspa (127695195).
L-Aspartate <=> L-Asparagine. ATP + L-Aspartate + L-Glutamine + H2O <=> AMP + Diphosphate + L-Asparagine + L-Glutamate (R00578, EC 6.3.5.4). Catalysed by asparagine synthase (glutamine-hydrolysing): Asns (127678349).
L-Aspartate => N6-(1,2-Dicarboxyethyl)-AMP. GTP + IMP + L-Aspartate <=> GDP + Orthophosphate + N6-(1,2-Dicarboxyethyl)-AMP (R01135, EC 6.3.4.4). Catalysed by adenylosuccinate synthase: Adss1 (127686903), Adss2 (127697141).
N6-(1,2-Dicarboxyethyl)-AMP => Fumarate. N6-(1,2-Dicarboxyethyl)-AMP <=> Fumarate + AMP (R01083, EC 4.3.2.2). Catalysed by adenylosuccinate lyase: Adsl (127667881).
L-Aspartate => N-Carbamoyl-L-aspartate. Carbamoyl phosphate + L-Aspartate <=> Orthophosphate + N-Carbamoyl-L-aspartate (R01397, EC 2.1.3.2). Catalysed by carbamoyl-phosphate synthase / aspartate carbamoyltransferase / dihydroorotase: Cad.
L-Aspartate => N-(L-Arginino)succinate. ATP + L-Citrulline + L-Aspartate <=> AMP + Diphosphate + N-(L-Arginino)succinate (R01954, EC 6.3.4.5). Catalysed by argininosuccinate synthase: Ass1 (127685205), 127697210.
N-(L-Arginino)succinate => Fumarate. N-(L-Arginino)succinate <=> Fumarate + L-Arginine (R01086, EC 4.3.2.1). Catalysed by argininosuccinate lyase: Asl (127672856).
N-Acetyl-L-aspartate => N-Acetylaspartylglutamate. ATP + N-Acetyl-L-aspartate + L-Glutamate <=> ADP + Orthophosphate + N-Acetylaspartylglutamate (R10678, EC 6.3.2.41, 6.3.2.42). Catalysed by beta-citrylglutamate/N-acetylaspartylglutamate synthase: Rimklb; N-acetylaspartylglutamate/N-acetylaspartylglutamylglutamate synthase: Rimkla (127681196).
N-Acetylaspartylglutamate => N-Acetyl-L-aspartate. N-Acetylaspartylglutamate + H2O <=> N-Acetyl-L-aspartate + L-Glutamate (R10687, EC 3.4.17.21). Catalysed by glutamate carboxypeptidase II (folate hydrolase 1): 127681529.
N-Acetylaspartylglutamate => N-Acetylaspartylglutamylglutamate. ATP + N-Acetylaspartylglutamate + L-Glutamate <=> ADP + Orthophosphate + N-Acetylaspartylglutamylglutamate (R10693, EC 6.3.2.42). Catalysed by N-acetylaspartylglutamate/N-acetylaspartylglutamylglutamate synthase: Rimkla.
N-Acetylaspartylglutamylglutamate => N-Acetylaspartylglutamate. N-Acetylaspartylglutamylglutamate + H2O <=> N-Acetylaspartylglutamate + L-Glutamate (R10688, EC 3.4.17.21). Catalysed by glutamate carboxypeptidase II (folate hydrolase 1): 127681529.

[Modules complete in this genome]
GABA (gamma-Aminobutyrate) shunt (M00027)
